Organism: Mus musculus (translated from human by orthology)

Regulation collected from pathway and interaction resources:
- Myc (Myc proto-oncogene protein) inhibits [this gene product] [SPIKE; PMID 17093053]
- Binding partners, no direction known: Ergic3 [HINT, HuRI; PMID 36949045]

Target: Apol7c
Identifier: A0A2R8VHW5